Organism: Devosia marina. Proteins placed by automatic annotation (unreviewed entries).

Sub-pathway: isocitrate from oxaloacetate
Step 1 of 2: citrate synthase (unknown stereospecificity) (EC 2.3.3.16); citrate (Si)-synthase (EC 2.3.3.1). Genes: gltA (GO014_03540, A0A7X3FPB1)
  oxaloacetate + acetyl-CoA + H2O = citrate + CoA + H(+) [RHEA:16845]
Step 1 of 2: citrate synthase (unknown stereospecificity) (EC 2.3.3.16); citrate (Si)-synthase (EC 2.3.3.1); 2-methylcitrate synthase (EC 2.3.3.5). Genes: prpC (GO014_14340, A0A7X3FSX4)
  oxaloacetate + acetyl-CoA + H2O = citrate + CoA + H(+) [RHEA:16845]
  propanoyl-CoA + oxaloacetate + H2O = (2S,3S)-2-methylcitrate + CoA + H(+) [RHEA:23780]
Step 2 of 2: aconitate hydratase (EC 4.2.1.3); 2-methylisocitrate dehydratase (EC 4.2.1.99). Genes: acnA (GO014_09330, A0A7X3FR29)
  citrate = D-threo-isocitrate [RHEA:10336]
  (2S,3R)-3-hydroxybutane-1,2,3-tricarboxylate = 2-methyl-cis-aconitate + H2O [RHEA:17941]

Sub-pathway: succinate from succinyl-CoA (ligase route)
Step 1 of 1: succinate--CoA ligase (ADP-forming) (EC 6.2.1.5); succinate--CoA ligase (GDP-forming) (EC 6.2.1.4). Genes: sucD (GO014_11485, A0A7X3FTM9)
  succinate + ATP + CoA = succinyl-CoA + ADP + phosphate [RHEA:17661]
  GTP + succinate + CoA = succinyl-CoA + GDP + phosphate [RHEA:22120]
Step 1 of 1: succinate--CoA ligase (ADP-forming) (EC 6.2.1.5); succinate--CoA ligase (GDP-forming) (EC 6.2.1.4); malate--CoA ligase (EC 6.2.1.9). Genes: sucC (GO014_11495, A0A7X3FSX0)
  succinate + ATP + CoA = succinyl-CoA + ADP + phosphate [RHEA:17661]
  GTP + succinate + CoA = succinyl-CoA + GDP + phosphate [RHEA:22120]
  (S)-malate + ATP + CoA = (S)-malyl-CoA + ADP + phosphate [RHEA:26193]

Sub-pathway: fumarate from succinate (eukaryal route)
Step 1 of 1: succinate dehydrogenase (EC 1.3.5.1). Genes: GO014_09720 (A0A7X3FR77), sdhB (GO014_09730, A0A7X3FR83)
  a quinone + succinate = fumarate + a quinol [RHEA:40523]

Sub-pathway: (S)-malate from fumarate
Step 1 of 1: fumarate hydratase (EC 4.2.1.2). Genes: fumC (GO014_10240, A0A7X3FRR2)
  (S)-malate = fumarate + H2O [RHEA:12460]

Not placed at a step:
Other members. Genes: sdhD (GO014_09715, A0A7X3FR86), GO014_15765 (A0A7X3FTR3)

Pathway: tricarboxylic acid cycle (carbohydrate metabolism) in Devosia marina.
